Pathway: Lipoic acid metabolism - Lactococcus petauri
KEGG pathway lpet00785
Organism: Lactococcus petauri (Prokaryotes > Bacteria > Bacilli > Lactococcus)
Genes are placed on KEGG's reference pathway by orthology. The organism may not use every step.
Only part of this genome's gene assignments is listed here.
Class: Metabolism > Metabolism of cofactors and vitamins

Pyruvate oxidation, pyruvate => acetyl-CoA (module M00307, complete in this genome)
1. Pyruvate + Thiamin diphosphate => 2-(alpha-Hydroxyethyl)thiamine diphosphate. Pyruvate + Thiamin diphosphate <=> 2-(alpha-Hydroxyethyl)thiamine diphosphate + CO2 (R00014, EC 1.2.4.1). Catalysed by pyruvate dehydrogenase E1 component subunit alpha: pdhA (lgb_00029); pyruvate dehydrogenase E1 component subunit beta: pdhB (lgb_00028).
2. 2-(alpha-Hydroxyethyl)thiamine diphosphate + Enzyme N6-(lipoyl)lysine <=> [Dihydrolipoyllysine-residue acetyltransferase] S-acetyldihydrolipoyllysine + Thiamin diphosphate (R03270, EC 1.2.4.1). Catalysed by pyruvate dehydrogenase E1 component subunit alpha: pdhA; pyruvate dehydrogenase E1 component subunit beta: pdhB.
3. [Dihydrolipoyllysine-residue acetyltransferase] S-acetyldihydrolipoyllysine => Acetyl-CoA + Enzyme N6-(dihydrolipoyl)lysine. Acetyl-CoA + Enzyme N6-(dihydrolipoyl)lysine <=> CoA + [Dihydrolipoyllysine-residue acetyltransferase] S-acetyldihydrolipoyllysine (R02569, EC 2.3.1.12). Catalysed by pyruvate dehydrogenase E2 component (dihydrolipoyllysine-residue acetyltransferase): pdhC (lgb_00027).
* Alternative to steps 1-3: Pyruvate => Acetyl-CoA. Pyruvate + CoA + NAD+ <=> Acetyl-CoA + CO2 + NADH + H+ (R00209, EC 1.2.1.104). Catalysed by pyruvate dehydrogenase E1 component subunit alpha: pdhA; pyruvate dehydrogenase E1 component subunit beta: pdhB; dihydrolipoyl dehydrogenase: pdhD (lgb_00026); pyruvate dehydrogenase E2 component (dihydrolipoyllysine-residue acetyltransferase): pdhC. Alternatively: 2 Reduced ferredoxin + Acetyl-CoA + CO2 + 2 H+ <=> 2 Oxidized ferredoxin + Pyruvate + CoA (R01196, EC 1.2.7.1). Catalysed by pyruvate-ferredoxin/flavodoxin oxidoreductase: lgb_00309. Alternatively: Pyruvate + CoA + Oxidized flavodoxin <=> Acetyl-CoA + CO2 + Reduced flavodoxin (R10866, EC 1.2.8.1). Catalysed by pyruvate-ferredoxin/flavodoxin oxidoreductase: lgb_00309.
4. Enzyme N6-(dihydrolipoyl)lysine <=> Enzyme N6-(lipoyl)lysine. Enzyme N6-(dihydrolipoyl)lysine + NAD+ <=> Enzyme N6-(lipoyl)lysine + NADH + H+ (R07618, EC 1.8.1.4). Catalysed by dihydrolipoyl dehydrogenase: pdhD.

Further reactions
* Dihydrolipoylprotein <=> Lipoylprotein. Dihydrolipoylprotein + NAD+ <=> Lipoylprotein + NADH + H+ (R03815, EC 1.8.1.4). Catalysed by dihydrolipoyl dehydrogenase: pdhD.
* (R)-Lipoate => Lipoyl-AMP. ATP + (R)-Lipoate <=> Diphosphate + Lipoyl-AMP (R07770, EC 6.3.1.20). Catalysed by lipoate---protein ligase: lgb_00030.
* Octanoic acid => [Lipoyl-carrier protein E2]-N6-octanoyl-L-lysine. ATP + Octanoic acid + Lipoyl-carrier protein E2 <=> [Lipoyl-carrier protein E2]-N6-octanoyl-L-lysine + AMP + Diphosphate (R12429, EC 6.3.1.20). Catalysed by lipoate---protein ligase: lgb_00030.
* (R)-Lipoate => Lipoylprotein. ATP + (R)-Lipoate + Glycine cleavage system H <=> Lipoylprotein + AMP + Diphosphate (R12433, EC 6.3.1.20). Catalysed by lipoate---protein ligase: lgb_00030.
* Dihydrolipoate => Dihydrolipoyl-AMP. ATP + Dihydrolipoate <=> Dihydrolipoyl-AMP + Diphosphate (R12434). Catalysed by lipoate---protein ligase: lgb_00030.
* (R)-Lipoate => Enzyme N6-(lipoyl)lysine. ATP + (R)-Lipoate + Lipoyl-carrier protein E2 <=> Enzyme N6-(lipoyl)lysine + AMP + Diphosphate (R12449, EC 6.3.1.20). Catalysed by lipoate---protein ligase: lgb_00030.

Modules complete in this genome
* Pyruvate oxidation, pyruvate => acetyl-CoA (M00307)
